Pyrimidine metabolism in Chloroflexus aurantiacus J 10 fl
Subsystem of EMBL GEMs Chloroflexus aurantiacus J 10 fl, a genome-scale metabolic model of Chloroflexus aurantiacus J 10 fl. It holds 5 reactions and 3 genes.
The model file names no subsystems; reactions are grouped by the subsystem or pathway that their identifiers have in BiGG, VMH, KEGG or MetaCyc, so a group may be only a fragment of its pathway.

1. DCTP deaminase, EC 3.5.4.13
   CTP + H+ + H2O → Ammonium + UTP  (cytosol)
   Genes: YP_001634611.1

2. Thymidylate synthase (FAD dependent), EC 2.1.1.148
   DUMP + H+ + 5,10-Methylenetetrahydrofolate + Nicotinamide adenine dinucleotide phosphate - reduced → DTMP + Nicotinamide adenine dinucleotide phosphate + 5,6,7,8-Tetrahydrofolate  (cytosol)

3. ITP:cytidine 5'-phosphotransferase, EC 2.7.1.48
   Cytidine + ITP → CMP + H+ + IDP  (cytosol)
   Genes: YP_001635308.1

4. Pyruvate kinase(5), EC 2.7.1.40
   H+ + IDP + Phosphoenolpyruvate → ITP + Pyruvate  (cytosol)
   Genes: YP_001636715.1

5. Uridine kinase (ITP:Uridine), EC 2.7.1.48
   ITP + Uridine → H+ + IDP + UMP  (cytosol)
   Genes: YP_001635308.1